Coenzyme A biosynthesis in Actinoplanes regularis

Class: Cofactor biosynthesis. Proteins placed by automatic annotation (unreviewed entries).

Sub-pathway: CoA from (R)-pantothenate
Step 1 of 5: pantothenate kinase (EC 2.7.1.33). Genes: coaX (SAMN06264365_1084, A0A239AN10)
  (R)-pantothenate + ATP = (R)-4'-phosphopantothenate + ADP + H(+) [RHEA:16373]
Step 3 of 5: phosphopantothenoylcysteine decarboxylase (EC 4.1.1.36); phosphopantothenate--cysteine ligase (CTP) (EC 6.3.2.5). Genes: coaBC (SAMN06264365_11594, A0A239EBG6)
  N-[(R)-4-phosphopantothenoyl]-L-cysteine + H(+) = (R)-4'-phosphopantetheine + CO2 [RHEA:16793]
  (R)-4'-phosphopantothenate + L-cysteine + CTP = N-[(R)-4-phosphopantothenoyl]-L-cysteine + CMP + diphosphate + H(+) [RHEA:19397]
Step 4 of 5: pantetheine-phosphate adenylyltransferase (EC 2.7.7.3). Genes: coaD (SAMN06264365_101510, A0A238V3K1)
  (R)-4'-phosphopantetheine + ATP + H(+) = 3'-dephospho-CoA + diphosphate [RHEA:19801]
Step 5 of 5: dephospho-CoA kinase (EC 2.7.1.24). Genes: coaE (SAMN06264365_102437, A0A238WDK2)
  3'-dephospho-CoA + ATP = ADP + CoA + H(+) [RHEA:18245]
